Phenylacetate degradation in Limnohabitans planktonicus II-D5

Class: Aromatic compound metabolism. Proteins placed by automatic annotation (unreviewed entries).

Member: phenylacetate--CoA ligase (EC 6.2.1.30). Genes: H663_016590 (A0A2T7UA87)
  2-phenylacetate + ATP + CoA = phenylacetyl-CoA + AMP + diphosphate [RHEA:20956]
